Isopentenyl diphosphate biosynthesis via DXP pathway in Exobacillus caeni

Class: Isoprenoid biosynthesis. Proteins placed by automatic annotation (unreviewed entries).

Sub-pathway: isopentenyl diphosphate from 1-deoxy-D-xylulose 5-phosphate
Step 1 of 6: 1-deoxy-D-xylulose-5-phosphate reductoisomerase (EC 1.1.1.267). Genes: dxr (FCL54_09415, A0A5R9F9Y3)
  2-C-methyl-D-erythritol 4-phosphate + NADP(+) = 1-deoxy-D-xylulose 5-phosphate + NADPH + H(+) [RHEA:13717]
Step 2 of 6: 2-C-methyl-D-erythritol 4-phosphate cytidylyltransferase (EC 2.7.7.60). Genes: ispD (FCL54_20150, A0A5R9F3V2)
  2-C-methyl-D-erythritol 4-phosphate + CTP + H(+) = 4-CDP-2-C-methyl-D-erythritol + diphosphate [RHEA:13429]
Step 3 of 6: 4-(cytidine 5'-diphospho)-2-C-methyl-D-erythritol kinase (EC 2.7.1.148). Genes: ispE (FCL54_22230, A0A5R9EY38)
  4-CDP-2-C-methyl-D-erythritol + ATP = 4-CDP-2-C-methyl-D-erythritol 2-phosphate + ADP + H(+) [RHEA:18437]
Step 4 of 6: 2-C-methyl-D-erythritol 2,4-cyclodiphosphate synthase (EC 4.6.1.12). Genes: ispF (FCL54_20145, A0A5R9EWD0)
  4-CDP-2-C-methyl-D-erythritol 2-phosphate = 2-C-methyl-D-erythritol 2,4-cyclic diphosphate + CMP [RHEA:23864]
Step 5 of 6: (E)-4-hydroxy-3-methylbut-2-enyl-diphosphate synthase (flavodoxin) (EC 1.17.7.3). Genes: ispG (FCL54_15245, A0A5R9EYA6)
  (2E)-4-hydroxy-3-methylbut-2-enyl diphosphate + oxidized [flavodoxin] + H2O + 2 H(+) = 2-C-methyl-D-erythritol 2,4-cyclic diphosphate + reduced [flavodoxin] [RHEA:43604]
Step 6 of 6: 4-hydroxy-3-methylbut-2-enyl diphosphate reductase (EC 1.17.7.4). Genes: ispH (FCL54_03490, A0A5R9FB06)
  dimethylallyl diphosphate + 2 oxidized [2Fe-2S]-[ferredoxin] + H2O = (2E)-4-hydroxy-3-methylbut-2-enyl diphosphate + 2 reduced [2Fe-2S]-[ferredoxin] + 2 H(+) [RHEA:24825]
  isopentenyl diphosphate + 2 oxidized [2Fe-2S]-[ferredoxin] + H2O = (2E)-4-hydroxy-3-methylbut-2-enyl diphosphate + 2 reduced [2Fe-2S]-[ferredoxin] + 2 H(+) [RHEA:24488]
